MapMan bin: Cell cycle organisation > mitosis and meiosis > metaphase to anaphase transition > Anaphase-Promoting Complex/Cyclosome (APC/C)-dependent ubiquitination > APC/C E3 ubiquitin protein ligase complex > arc lamp subcomplex > component APC3
Species: Elaeis guineensis
Database: MapMan bin assignment (PLAZA 5.0)
Identifier: 13.3.3.1.1.2.1
Parent bin: Cell cycle organisation > mitosis and meiosis > metaphase to anaphase transition > Anaphase-Promoting Complex/Cyclosome (APC/C)-dependent ubiquitination > APC/C E3 ubiquitin protein ligase complex > arc lamp subcomplex

Genes assigned to this bin (1):
- p5.00_sc00096_p0012
